Adenosylcobalamin biosynthesis in Halomonas heilongjiangensis

Class: Cofactor biosynthesis. Proteins placed by automatic annotation (unreviewed entries).

Sub-pathway: adenosylcobalamin from cob(II)yrinate a,c-diamide
Step 2 of 7: corrinoid adenosyltransferase (EC 2.5.1.17). Genes: cobO (C1H66_09455, A0A2N7TNI8), cobO (C1H66_02535, A0A2N7TT14)
  2 cob(II)alamin + reduced [electron-transfer flavoprotein] + 2 ATP = 2 adenosylcob(III)alamin + 2 triphosphate + oxidized [electron-transfer flavoprotein] + 3 H(+) [RHEA:28671]
  2 cob(II)yrinate a,c diamide + reduced [electron-transfer flavoprotein] + 2 ATP = 2 adenosylcob(III)yrinate a,c-diamide + 2 triphosphate + oxidized [electron-transfer flavoprotein] + 3 H(+) [RHEA:11528]
Step 5 of 7: adenosylcobinamide-phosphate guanylyltransferase (EC 2.7.7.62); adenosylcobinamide kinase (EC 2.7.1.156). Genes: C1H66_02640 (A0A2N7TT17), C1H66_02655 (A0A2N7TTE1)
  adenosylcob(III)inamide phosphate + GTP + H(+) = adenosylcob(III)inamide-GDP + diphosphate [RHEA:22712]
  adenosylcob(III)inamide + ATP = adenosylcob(III)inamide phosphate + ADP + H(+) [RHEA:15769]
  adenosylcob(III)inamide + GTP = adenosylcob(III)inamide phosphate + GDP + H(+) [RHEA:15765]
Step 7 of 7: adenosylcobinamide-GDP ribazoletransferase (EC 2.7.8.26). Genes: cobS (C1H66_02650, A0A2N7TT21)
  alpha-ribazole 5'-phosphate + adenosylcob(III)inamide-GDP = adenosylcob(III)alamin 5'-phosphate + GMP + H(+) [RHEA:23560]
  alpha-ribazole + adenosylcob(III)inamide-GDP = adenosylcob(III)alamin + GMP + H(+) [RHEA:16049]

Not placed at a step:
Member: threonine-phosphate decarboxylase (EC 4.1.1.81). Genes: C1H66_02660 (A0A2N7TT33)
  O-phospho-L-threonine + H(+) = (R)-1-aminopropan-2-yl phosphate + CO2 [RHEA:11492]
Other members. Genes: cobQ (C1H66_02530, A0A2N7TT02), C1H66_02575 (A0A2N7TT12), cobJ (C1H66_02565, A0A2N7TT13), cobD (C1H66_02665, A0A2N7TT22), C1H66_02560 (A0A2N7TT24), cobM (C1H66_02545, A0A2N7TT37), C1H66_02570 (A0A2N7TT78), C1H66_02555 (A0A2N7TTA4)
